Schizosaccharomyces_pombe (Yeast-Species-GEMs, models): N-Glycan biosynthesis
Organism: Schizosaccharomyces pombe
3 reactions and 3 genes.

1. beta-1,4 mannosyltransferase (r_0228), EC 2.4.1.142
   GDP-alpha-D-mannose + N,N'-diacetylchitobiosyldiphosphodolichol -> beta-D-mannosyldiacetylchitobiosyldiphosphodolichol + GDP  (cytoplasm)
   Genes: ALG1_SCHPO
   KEGG R04502; MetaNetX MNXR108930

2. dolichol kinase (r_0360), EC 2.7.1.108
   CTP + dolichol -> CDP + dolichyl phosphate + H+  (cytoplasm)
   Genes: SEC59_SCHPO
   KEGG R01018; MetaNetX MNXR106791

3. dolichyl-phosphate D-mannosyltransferase (r_0361), EC 2.4.1.83
   dolichyl phosphate [cytoplasm] + GDP-alpha-D-mannose [cytoplasm] -> dolichyl D-mannosyl phosphate [endoplasmic reticulum] + GDP [cytoplasm]
   Genes: DPM1_SCHPO
   KEGG R01009; MetaNetX MNXR106788

Genes: ALG1_SCHPO, SEC59_SCHPO, DPM1_SCHPO